Organism: Legionella erythra. Proteins placed by automatic annotation (unreviewed entries).

Member: lipid IVA 3-deoxy-D-manno-octulosonic acid transferase (EC 2.4.99.12). Genes: kdtA (Lery_0445, A0A0W0TW04)
  lipid IVA (E. coli) + CMP-3-deoxy-beta-D-manno-octulosonate = alpha-Kdo-(2->6)-lipid IVA (E. coli) + CMP + H(+) [RHEA:28066]

Pathway: LPS core biosynthesis (bacterial outer membrane biogenesis) in Legionella erythra.
